Organism: Methyloversatilis universalis FAM5. Proteins placed by automatic annotation (unreviewed entries).

Sub-pathway: L-cysteine from L-serine
Step 2 of 2: cysteine synthase (EC 2.5.1.47). Genes: METUNv1_02735 (F5REL3)
  O-acetyl-L-serine + hydrogen sulfide = L-cysteine + acetate [RHEA:14829]

Pathway: L-cysteine biosynthesis (amino-acid biosynthesis) in Methyloversatilis universalis FAM5.
